Pathway: Ascorbate and aldarate metabolism - Paenibacillus sabinae
KEGG pathway psab00053
Organism: Paenibacillus sabinae (Prokaryotes > Bacteria > Bacilli > Paenibacillus)
The steps and any description are KEGG's general ones. This genome's genes are matched to them by orthology.
Class: Metabolism > Carbohydrate metabolism

UDP-GlcA/GalA biosynthesis, UDP-Glc => UDP-GlcA => UDP-GalA (module M00999, complete in this genome):
Step 1: UDP-glucose => UDP-glucuronate. UDP-glucose + H2O + 2 NAD+ <=> UDP-glucuronate + 2 NADH + 2 H+ (R00286, EC 1.1.1.22). Catalysed by UDPglucose 6-dehydrogenase: PSAB_04780, PSAB_18470.
Step 2: UDP-glucuronate <=> UDP-D-galacturonate (R01385, EC 5.1.3.6). Catalysed by UDP-glucuronate 4-epimerase: PSAB_18465.

Further reactions:
- L-Xylulose 5-phosphate => L-Ribulose 5-phosphate. L-Ribulose 5-phosphate <=> L-Xylulose 5-phosphate (R03244, EC 5.1.3.22). Catalysed by L-ribulose-5-phosphate 3-epimerase: PSAB_07720.
- D-Glucuronolactone <=> D-Glucarate. D-Glucuronolactone + NAD+ + 2 H2O <=> D-Glucarate + NADH + H+ (R02957, EC 1.2.1.3). Catalysed by aldehyde dehydrogenase (NAD+): PSAB_12595.
- 2,5-Dioxopentanoate <=> 2-Oxoglutarate. 2,5-Dioxopentanoate + NADP+ + H2O <=> 2-Oxoglutarate + NADPH + H+ (R00264, EC 1.2.1.3). Catalysed by aldehyde dehydrogenase (NAD+): PSAB_12595.

Modules complete in this genome:
- UDP-GlcA/GalA biosynthesis, UDP-Glc => UDP-GlcA => UDP-GalA (M00999)
